D-ribose degradation in Rhizobacter gummiphilus

Class: Carbohydrate metabolism. Proteins placed by automatic annotation (unreviewed entries).

Sub-pathway: D-ribose 5-phosphate from beta-D-ribopyranose
Step 1 of 2: D-ribose pyranase (EC 5.4.99.62). Genes: rbsD (A4W93_16435, A0A1W6LAU6)
  beta-D-ribopyranose = beta-D-ribofuranose [RHEA:25432]
Step 2 of 2: ribokinase (EC 2.7.1.15). Genes: rbsK (A4W93_16440, A0A1W6LI78)
  D-ribose + ATP = D-ribose 5-phosphate + ADP + H(+) [RHEA:13697]
